Phospholipid metabolism in Williamwhitmania taraxaci

Class: Lipid metabolism. Proteins placed by automatic annotation (unreviewed entries).

Member: acyl phosphate:glycerol-3-phosphate acyltransferase (EC 2.3.1.275). Genes: plsY (SAMN05216323_101922, A0A1G6JA65)
  an acyl phosphate + sn-glycerol 3-phosphate = a 1-acyl-sn-glycero-3-phosphate + phosphate [RHEA:34075]
Member: phosphate acyltransferase (EC 2.3.1.274). Genes: plsX (SAMN05216323_100579, A0A1G6H000)
  a fatty acyl-[ACP] + phosphate = an acyl phosphate + holo-[ACP] [RHEA:42292]
